A KEGG organism pathway
Organism: Staphylococcus pasteuri (Prokaryotes > Bacteria > Bacilli > Staphylococcus)
Derived from the reference map by orthology, which does not show that the pathway is active here.

## Genes
STP1_0519: D-alanine--D-alanine ligase [K01921; EC 6.3.2.4]
STP1_0512: alanine racemase [K01775; EC 5.1.1.1]
STP1_2428: putative alanine racemase [K01775; EC 5.1.1.1]
STP1_0518: UDP-N-acetylmuramoyl-tripeptide--D-alanyl-D-alanine ligase [K01929; EC 6.3.2.10]
STP1_2213: phospho-N-acetylmuramoyl-pentapeptide-transferase [K01000; EC 2.7.8.13]
murG (STP1_0013): putative N-acetylmuramyl-(pentapeptide) pyrophosphoryl-undecaprenol N-acetylglucosamine transferase [K02563; EC 2.4.1.227]
STP1_1247: putative D-alanyl-D-alanine carboxypeptidase [K07260; EC 3.4.17.14]

The pathway described above: Vancomycin resistance - Staphylococcus pasteuri
KEGG pathway spas01502
Class: Human Diseases > Drug resistance: antimicrobial
